Synthesis of bile acids and bile salts

Organism: Schizosaccharomyces pombe
Source: Reactome R-SPO-192105; GO: bile acid biosynthetic process (GO:0006699)

Inferred computationally, by protein orthology, from the curated human pathway; names of forms and residue numbers follow that pathway's proteins.

Evidence (PubMed): 12543708, 11969205

Parent pathway: Bile acid and bile salt metabolism
Child pathways:
- Synthesis of bile acids and bile salts via 24-hydroxycholesterol
- Synthesis of bile acids and bile salts via 27-hydroxycholesterol
- Synthesis of bile acids and bile salts via 7alpha-hydroxycholesterol

Steps (the source gives no order):

Reaction 1: OSBP exchanges 25OH-CHOL with PI4P from ER membrane to Golgi membrane
Inputs: 25OH-CHOL [endoplasmic reticulum membrane] + PI4P [Golgi membrane]
Outputs: 25OH-CHOL [Golgi membrane] + PI4P [endoplasmic reticulum membrane]
Catalyst: OSBP (SPBC2F12.05c) [cytosol], sterol transfer activity
Where:
  25OH-CHOL = 25-hydroxycholesterol
  PI4P = 1-phosphatidyl-1D-myo-inositol 4-phosphate
Evidence (PubMed): 24209621
Leads on, in another pathway, to: PI4P is dephosphorylated to PI by SACM1L at the ER membrane (in Synthesis of PIPs at the ER membrane)

Reaction 2: OSBPs transport 25OH-CHOL from ER membrane to plasma membrane
Inputs: 25OH-CHOL [endoplasmic reticulum membrane]
Outputs: 25OH-CHOL [plasma membrane]
Catalyst: OSBPs [cytosol], sterol transfer activity
Where:
  OSBPs = any of OSBPL2 (SPBC2F12.05c), osh3, Homologues of OSBPL9, OSBPL1A (SPBC2F12.05c)
  Homologues of OSBPL9 = any of OSBPL9 (SPBC354.07c), kes1(2-736), obp1(2-736), OSBPL9 (SPCC23B6.01c)
Evidence (PubMed): 24742681, 26715851, 23428468, 11802775, 23830809, 17428193
Leads on, in another pathway, to: PI4P is dephosphorylated to PI by SACM1L at the ER membrane (in Synthesis of PIPs at the ER membrane)

Reaction 3: Cholesterol is hydroxylated to 25-hydroxycholesterol
Inputs: O2 + H+ + NADPH + CHOL
Outputs: H2O + NADP+ + 25OH-CHOL
Location: cytosol
Catalyst: CH25H (Fe2+ cofactor) [endoplasmic reticulum membrane], steroid hydroxylase activity
Where:
  CHOL = cholesterol
  CH25H (Fe2+ cofactor) = complex of erg25(1-272), Fe2+
Evidence (PubMed): 9852097

Members (sub-pathways included) (14): SPAC19G12.09, SPAC26F1.07, SPBC2F12.05c, SPBC354.07c, SPBC8E4.04, SPCC23B6.01c, erg25, hmt1, kes1, mam1, mdl1, obp1, osh3, pmd1